Ribosome - Rahnella sikkimica
KEGG pathway rox03010
Organism: Rahnella sikkimica (Prokaryotes > Bacteria > Enterobacteria > Rahnella)
Projected from a reference pathway through KEGG orthologs, so not all of it need apply to this organism.
Class: Genetic Information Processing > Translation

## Genes
BV494_02670: 30S ribosomal protein S1 [K02945]
BV494_21270: 30S ribosomal protein S2 [K02967]
BV494_15030: 30S ribosomal protein S3 [K02982]
BV494_14940: 30S ribosomal protein S4 [K02986]
BV494_14975: 30S ribosomal protein S5 [K02988]
BV494_14540: 30S ribosomal protein S6 [K02990]
BV494_15100: 30S ribosomal protein S7 [K02992]
BV494_14990: 30S ribosomal protein S8 [K02994]
BV494_19165: 30S ribosomal protein S9 [K02996]
BV494_15065: 30S ribosomal protein S10 [K02946]
BV494_14945: 30S ribosomal protein S11 [K02948]
BV494_15105: 30S ribosomal protein S12 [K02950]
BV494_14950: 30S ribosomal protein S13 [K02952]
rpsN (BV494_14995): 30S ribosomal protein S14 [K02954]
BV494_14300: 30S ribosomal protein S15 [K02956]
BV494_20375: 30S ribosomal protein S16 [K02959]
BV494_15015: 30S ribosomal protein S17 [K02961]
BV494_14530: 30S ribosomal protein S18 [K02963]
BV494_15040: 30S ribosomal protein S19 [K02965]
BV494_13700: 30S ribosomal protein S20 [K02968]
BV494_19935: 30S ribosomal protein S21 [K02970]
BV494_18340: 50S ribosomal protein L1 [K02863]
BV494_15045: 50S ribosomal protein L2 [K02886]
BV494_15060: 50S ribosomal protein L3 [K02906]
BV494_15055: 50S ribosomal protein L4 [K02926]
BV494_15000: 50S ribosomal protein L5 [K02931]
BV494_14985: 50S ribosomal protein L6 [K02933]
BV494_18350: 50S ribosomal protein L7/L12 [K02935]
BV494_14525: 50S ribosomal protein L9 [K02939]
BV494_18345: 50S ribosomal protein L10 [K02864]
BV494_18335: 50S ribosomal protein L11 [K02867]
BV494_19160: 50S ribosomal protein L13 [K02871]
BV494_15010: 50S ribosomal protein L14 [K02874]
BV494_14965: 50S ribosomal protein L15 [K02876]
BV494_15025: 50S ribosomal protein L16 [K02878]
BV494_14930: 50S ribosomal protein L17 [K02879]
BV494_14980: 50S ribosomal protein L18 [K02881]
BV494_20390: 50S ribosomal protein L19 [K02884]
BV494_08950: 50S ribosomal protein L20 [K02887]
BV494_14405: 50S ribosomal protein L21 [K02888]
BV494_15035: 50S ribosomal protein L22 [K02890]
BV494_15050: 50S ribosomal protein L23 [K02892]
BV494_15005: 50S ribosomal protein L24 [K02895]
BV494_01905: 50S ribosomal protein L25 [K02897]
BV494_14400: 50S ribosomal protein L27 [K02899]
BV494_17220: 50S ribosomal protein L28 [K02902]
BV494_15020: 50S ribosomal protein L29 [K02904]
BV494_14970: 50S ribosomal protein L30 [K02907]
BV494_11715: 50S ribosomal protein L31 [K02909]
BV494_17465: 50S ribosomal protein L31 [K02909]
BV494_09740: 50S ribosomal protein L32 [K02911]
BV494_17225: 50S ribosomal protein L33 [K02913]
BV494_16670: 50S ribosomal protein L34 [K02914]
BV494_08955: 50S ribosomal protein L35 [K02916]
BV494_11720: 50S ribosomal protein L36 [K02919]
BV494_14955: 50S ribosomal protein L36 [K02919]
BV494_14860: 16S ribosomal RNA [K01977]
BV494_16890: 16S ribosomal RNA [K01977]
BV494_17580: 16S ribosomal RNA [K01977]
BV494_18260: 16S ribosomal RNA [K01977]
BV494_18445: 16S ribosomal RNA [K01977]
BV494_20570: 16S ribosomal RNA [K01977]
BV494_21435: 16S ribosomal RNA [K01977]
BV494_21480: 16S ribosomal RNA [K01977]
BV494_14845: 23S ribosomal RNA [K01980]
BV494_16900: 23S ribosomal RNA [K01980]
BV494_17595: 23S ribosomal RNA [K01980]
BV494_18270: 23S ribosomal RNA [K01980]
BV494_18455: 23S ribosomal RNA [K01980]
BV494_20580: 23S ribosomal RNA [K01980]
rrf (BV494_14830): 5S ribosomal RNA [K01985]
rrf (BV494_14840): 5S ribosomal RNA [K01985]
rrf (BV494_16905): 5S ribosomal RNA [K01985]
rrf (BV494_17600): 5S ribosomal RNA [K01985]
rrf (BV494_18275): 5S ribosomal RNA [K01985]
rrf (BV494_18460): 5S ribosomal RNA [K01985]
rrf (BV494_20585): 5S ribosomal RNA [K01985]
